EMBL GEMs Agromyces subbeticus DSM 16689: Histidine metabolism
Organism: Agromyces subbeticus DSM 16689
14 reactions and 15 genes.
The model file names no subsystems; reactions are grouped by the subsystem or pathway that their identifiers have in BiGG, VMH, KEGG or MetaCyc, so a group may be only a fragment of its pathway.

reaction | equation | compartment | EC | gene rule | PMID
ALLTAHr: Allantoate amidinohydrolase  reversible | Allantoate + H2O ⇌ (-)-Ureidoglycolate + Urea | cytosol | 3.5.3.4 | - | -
PRPPS: Phosphoribosylpyrophosphate synthetase | ATP + Alpha-D-Ribose 5-phosphate ⇌ AMP + H+ + 5-Phospho-alpha-D-ribose 1-diphosphate | cytosol | 2.7.6.1 | WP_022894178.1 | -
ATPPRT: ATP phosphoribosyltransferase | ATP + 5-Phospho-alpha-D-ribose 1-diphosphate → Diphosphate + 1-(5-Phosphoribosyl)-ATP | cytosol | 2.4.2.17 | WP_022891995.1 | -
PRATPP: Phosphoribosyl-ATP pyrophosphatase | H2O + 1-(5-Phosphoribosyl)-ATP → H+ + Diphosphate + 1-(5-Phosphoribosyl)-AMP | cytosol | 3.6.1.31 | WP_022891994.1 or WP_022891997.1 | -
PRAMPC: Phosphoribosyl-AMP cyclohydrolase | H2O + 1-(5-Phosphoribosyl)-AMP → 1-(5-Phosphoribosyl)-5-[(5-phosphoribosylamino)methylideneamino]imidazole-4-carboxamide | cytosol | 3.5.4.19 | WP_022891997.1 | -
PRMICI: 1-(5-phosphoribosyl)-5-[(5-phosphoribosylamino)methylideneamino)imidazole-4-carboxamide isomerase | 1-(5-Phosphoribosyl)-5-[(5-phosphoribosylamino)methylideneamino]imidazole-4-carboxamide ⇌ 5-[(5-phospho-1-deoxyribulos-1-ylamino)methylideneamino]-1-(5-phosphoribosyl)imidazole-4-carboxamide | cytosol | 5.3.1.16 | WP_022893417.1 | -
IG3PS: Imidazole-glycerol-3-phosphate synthase | L-Glutamine + 5-[(5-phospho-1-deoxyribulos-1-ylamino)methylideneamino]-1-(5-phosphoribosyl)imidazole-4-carboxamide → 5-Amino-1-(5-Phospho-D-ribosyl)imidazole-4-carboxamide + D-erythro-1-(Imidazol-4-yl)glycerol 3-phosphate + L-Glutamate + H+ | cytosol | 4.1.3.- | WP_022891996.1 | -
IGPDH: Imidazoleglycerol-phosphate dehydratase | D-erythro-1-(Imidazol-4-yl)glycerol 3-phosphate → H2O + 3-(Imidazol-4-yl)-2-oxopropyl phosphate | cytosol | 4.2.1.19 | WP_022893419.1 | -
HSTPT: Histidinol-phosphate transaminase | L-Glutamate + 3-(Imidazol-4-yl)-2-oxopropyl phosphate → 2-Oxoglutarate + L-Histidinol phosphate | cytosol | 2.6.1.9 | WP_022893420.1 or WP_084512103.1 | -
HISTP: Histidinol-phosphatase | H2O + L-Histidinol phosphate → L-Histidinol + Phosphate | cytosol | 3.1.3.15 | - | -
HISTD: Histidinol dehydrogenase | H2O + L-Histidinol + 2 NAD+ → 3 H+ + L-Histidine + 2 NADH | cytosol | 1.1.1.23 | WP_022893332.1 | -
HISDr: Histidase r | L-Histidine → Ammonium + Urocanate | cytosol | 4.3.1.3 | WP_022892654.1 | -
URCN: Urocanase | H2O + Urocanate → 4-Imidazolone-5-propanoate | cytosol | 4.2.1.49 | WP_026482100.1 | -
IZPN: Imidazolonepropionase | H2O + 4-Imidazolone-5-propanoate → H+ + N-Formimidoyl-L-glutamate | cytosol | 3.5.2.7 | WP_022891504.1 or WP_026482101.1 or WP_084512729.1 | -